# Arginine biosynthesis - Pseudoduganella plicata
KEGG pathway mpli00220
Organism: Pseudoduganella plicata (Prokaryotes > Bacteria > Betaproteobacteria > Pseudoduganella)
Derived from the reference map by orthology, which does not show that the pathway is active here.
Class: Metabolism > Amino acid metabolism

Arginine biosynthesis, ornithine => arginine (module M00844, complete in this genome)
Step 1: Carbamoyl phosphate + L-Ornithine => L-Citrulline. Carbamoyl phosphate + L-Ornithine <=> Orthophosphate + L-Citrulline (R01398, EC 2.1.3.3). Catalysed by ornithine carbamoyltransferase: argF (E1742_23975).
Step 2: L-Citrulline + L-Aspartate => N-(L-Arginino)succinate. ATP + L-Citrulline + L-Aspartate <=> AMP + Diphosphate + N-(L-Arginino)succinate (R01954, EC 6.3.4.5). Catalysed by argininosuccinate synthase: E1742_23970.
Step 3: N-(L-Arginino)succinate => L-Arginine + Fumarate. N-(L-Arginino)succinate <=> Fumarate + L-Arginine (R01086, EC 4.3.2.1). Catalysed by argininosuccinate lyase: argH (E1742_12615).

Ornithine-ammonia cycle (module M00978, partly present)
Step 1: Ammonia => L-Glutamine. ATP + L-Glutamate + Ammonia <=> ADP + Orthophosphate + L-Glutamine (R00253, EC 6.3.1.2). Catalysed by glutamine synthetase: E1742_13630.
Step 2: L-Glutamine => Carbamoyl phosphate. 2 ATP + L-Glutamine + HCO3- + H2O <=> 2 ADP + Orthophosphate + L-Glutamate + Carbamoyl phosphate (R00575, EC 6.3.5.5). Catalysed by carbamoyl-phosphate synthase large subunit: carB (E1742_25675); carbamoyl-phosphate synthase small subunit: carA (E1742_25670).
Step 3: Carbamoyl phosphate => L-Citrulline. Reaction R01398 (argF), as in step 1 of module M00844.
Step 4: L-Citrulline => N-(L-Arginino)succinate. Reaction R01954 (E1742_23970), as in step 2 of module M00844.
Step 5: N-(L-Arginino)succinate => L-Arginine. Reaction R01086 (argH), as in step 3 of module M00844.
Step 6: L-Arginine => CO2 + Ammonia. Reaction R13308. No gene is listed for this step.

Ornithine biosynthesis, glutamate => ornithine (module M00028, partly present)
Step 1: L-Glutamate => N-Acetyl-L-glutamate. Acetyl-CoA + L-Glutamate <=> CoA + N-Acetyl-L-glutamate (R00259, EC 2.3.1.1). Catalysed by glutamate N-acetyltransferase / amino-acid N-acetyltransferase: argJ (E1742_21120); amino-acid N-acetyltransferase: E1742_09405.
Step 2: N-Acetyl-L-glutamate => N-Acetyl-L-glutamate 5-phosphate. ATP + N-Acetyl-L-glutamate <=> ADP + N-Acetyl-L-glutamate 5-phosphate (R02649, EC 2.7.2.8). Catalysed by acetylglutamate kinase: argB (E1742_15645).
Step 3: N-Acetyl-L-glutamate 5-phosphate => N-Acetyl-L-glutamate 5-semialdehyde. N-Acetyl-L-glutamate 5-semialdehyde + Orthophosphate + NADP+ <=> N-Acetyl-L-glutamate 5-phosphate + NADPH + H+ (R03443, EC 1.2.1.38). Catalysed by N-acetyl-gamma-glutamyl-phosphate reductase: E1742_20330.
Step 4: N-Acetyl-L-glutamate 5-semialdehyde => N-Acetylornithine. Reaction R02283. No gene is listed for this step.
Step 5: N-Acetylornithine <=> L-Ornithine. N-Acetylornithine + L-Glutamate <=> L-Ornithine + N-Acetyl-L-glutamate (R02282, EC 2.3.1.35). Catalysed by glutamate N-acetyltransferase / amino-acid N-acetyltransferase: argJ.

Further reactions
* L-Glutamate <=> Ammonia. L-Glutamate + NAD+ + H2O <=> 2-Oxoglutarate + Ammonia + NADH + H+ (R00243, EC 1.4.1.2, 1.4.1.3). Catalysed by glutamate dehydrogenase (NAD(P)+): E1742_25450; glutamate dehydrogenase: E1742_14525.
* L-Glutamate <=> Ammonia. L-Glutamate + NADP+ + H2O <=> 2-Oxoglutarate + Ammonia + NADPH + H+ (R00248, EC 1.4.1.3). Catalysed by glutamate dehydrogenase (NAD(P)+): E1742_25450.
* L-Glutamine => Ammonia. L-Glutamine + H2O <=> L-Glutamate + Ammonia (R00256, EC 6.3.5.5). Catalysed by carbamoyl-phosphate synthase large subunit: carB; carbamoyl-phosphate synthase small subunit: carA.
* Urea => Ammonia + HCO3-. Urea + 2 H2O <=> HCO3- + 2 Ammonia (R13420, EC 3.5.1.5). Catalysed by urease subunit alpha: ureC (E1742_00575); urease subunit beta: E1742_00570; urease subunit gamma: E1742_00565.
* 2-Oxoglutarate => L-Glutamate. L-Alanine + 2-Oxoglutarate <=> Pyruvate + L-Glutamate (R00258, EC 2.6.1.2). Catalysed by alanine-synthesizing transaminase: E1742_08710.

Modules complete in this genome
* Arginine biosynthesis, ornithine => arginine (M00844)
